One subsystem of EMBL GEMs Pelobacter carbinolicus DSM 2380, a genome-scale metabolic model of Pelobacter carbinolicus DSM 2380: 24 reactions and 35 genes.
The model file names no subsystems; reactions are grouped by the subsystem or pathway that their identifiers have in BiGG, VMH, KEGG or MetaCyc, so a group may be only a fragment of its pathway.

- D-Erythrose 4-phosphate + H2O + Phosphoenolpyruvate -> 2-Dehydro-3-deoxy-D-arabino-heptonate 7-phosphate + Phosphate in the cytosol. 3-deoxy-D-arabino-heptulosonate 7-phosphate synthetase (EC 2.5.1.54), encoded by WP_011340314.1 or WP_011340465.1 or WP_011342908.1.
- 2-Dehydro-3-deoxy-D-arabino-heptonate 7-phosphate -> 3-Dehydroquinate + Phosphate in the cytosol. 3-dehydroquinate synthase (EC 4.2.3.4), encoded by WP_011341884.1.
- 3-Dehydroquinate -> 3-Dehydroshikimate + H2O in the cytosol. 3-dehydroquinate dehydratase, irreversible (EC 4.2.1.10), encoded by WP_011341930.1 or WP_011341941.1.
- 3-Dehydroshikimate + H+ + Nicotinamide adenine dinucleotide phosphate - reduced <-> Nicotinamide adenine dinucleotide phosphate + Shikimate in the cytosol. Shikimate dehydrogenase (EC 1.1.1.282), encoded by WP_011341902.1 or WP_011341945.1.
- ATP + Shikimate -> ADP + H+ + Shikimate 5-phosphate in the cytosol. Shikimate kinase (EC 2.7.1.71), encoded by WP_011341926.1.
- Phosphoenolpyruvate + Shikimate 5-phosphate <-> 5-O-(1-Carboxyvinyl)-3-phosphoshikimate + Phosphate in the cytosol. 3-phosphoshikimate 1-carboxyvinyltransferase (EC 2.5.1.19), encoded by WP_011341630.1.
- 5-O-(1-Carboxyvinyl)-3-phosphoshikimate -> Chorismate + Phosphate in the cytosol. Chorismate synthase (EC 4.2.3.5), encoded by WP_011341885.1.
- Chorismate + L-Glutamine -> Anthranilate + L-Glutamate + H+ + Pyruvate in the cytosol. Anthranilate synthase (EC 4.1.3.27), encoded by WP_011340432.1 and WP_011340433.1.
- Anthranilate + 5-Phospho-alpha-D-ribose 1-diphosphate -> Diphosphate + N-(5-Phospho-D-ribosyl)anthranilate in the cytosol. Anthranilate phosphoribosyltransferase (EC 2.4.2.18), encoded by WP_011340434.1.
- N-(5-Phospho-D-ribosyl)anthranilate -> 1-(2-Carboxyphenylamino)-1-deoxy-D-ribulose 5-phosphate in the cytosol. Phosphoribosylanthranilate isomerase (irreversible) (EC 5.3.1.24), encoded by WP_041531575.1.
- 1-(2-Carboxyphenylamino)-1-deoxy-D-ribulose 5-phosphate + H+ -> C'-(3-Indolyl)-glycerol 3-phosphate + CO2 + H2O in the cytosol. Indole-3-glycerol-phosphate synthase (EC 4.1.1.48), encoded by WP_011340435.1.
- C'-(3-Indolyl)-glycerol 3-phosphate + L-Serine -> Glyceraldehyde 3-phosphate + H2O + L-Tryptophan in the cytosol. Tryptophan synthase (indoleglycerol phosphate) (EC 4.2.1.20), encoded by WP_011341994.1 or (WP_011340967.1 and WP_011341995.1).
- H2O + L-Tryptophan <-> Indole + Ammonium + Pyruvate in the cytosol. Tryptophanase (L-tryptophan) (EC 4.1.99.1), no gene assigned.
- Indole + L-Serine -> H2O + L-Tryptophan in the cytosol. Tryptophan synthase (indole) (EC 4.2.1.20), encoded by WP_011340967.1 or WP_011341994.1.
- C'-(3-Indolyl)-glycerol 3-phosphate -> Glyceraldehyde 3-phosphate + Indole in the cytosol. Tryptophan synthase (indoleglycerol phosphate) (EC 4.2.1.20), encoded by WP_011341995.1.
- 2-Oxoglutarate + L-Phenylalanine <-> L-Glutamate + Phenylpyruvate in the cytosol. Phenylalanine transaminase (EC 2.6.1.9), encoded by WP_011339658.1 or WP_011341329.1 or WP_011341633.1.
- 2-Oxoglutarate + L-Tyrosine <-> 3-(4-Hydroxyphenyl)pyruvate + L-Glutamate in the cytosol. Tyrosine transaminase (EC 2.6.1.1, 2.6.1.5, 2.6.1.57), encoded by WP_011339658.1 or WP_011341329.1 or WP_011341633.1.
- 3-(4-Hydroxyphenyl)pyruvate + Coenzyme A + Ferredoxin (oxidized form 4:2) <-> CO2 + H+ + 4 Hydroxyphenylacetyl CoA C29H42N7O18P3S + Ferredoxin (reduced form 4:2) in the cytosol. Indolepyruvate ferredoxin oxidoreductase (hydroxyphenylpyvurate), encoded by (WP_011341295.1 and WP_011341296.1) or (WP_011341869.1 and WP_011341870.1) or (WP_011341272.1 and WP_011341273.1 and WP_011341274.1 and WP_011341275.1).
- Coenzyme A + Phenylpyruvate + Ferredoxin (oxidized form 4:2) <-> CO2 + H+ + Phenylacetyl-CoA + Ferredoxin (reduced form 4:2) in the cytosol. Indolepyruvate ferredoxin oxidoreductase (phenylpyvurate), encoded by (WP_011341295.1 and WP_011341296.1) or (WP_011341869.1 and WP_011341870.1) or (WP_011341272.1 and WP_011341273.1 and WP_011341274.1 and WP_011341275.1).
- Coenzyme A + Indolepyruvate + Ferredoxin (oxidized form 4:2) <-> CO2 + H+ + Ferredoxin (reduced form 4:2) + S-2-(indol-3-yl)acetyl-CoA in the cytosol. Indolepyruvate ferredoxin oxidoreductase, encoded by (WP_011341295.1 and WP_011341296.1) or (WP_011341869.1 and WP_011341870.1) or (WP_011341272.1 and WP_011341273.1 and WP_011341274.1 and WP_011341275.1).
- Chorismate -> Prephenate in the cytosol. Chorismate mutase (EC 5.4.99.5), encoded by WP_011341047.1 or WP_011341632.1.
- Nicotinamide adenine dinucleotide + Prephenate -> 3-(4-Hydroxyphenyl)pyruvate + CO2 + Nicotinamide adenine dinucleotide - reduced in the cytosol. Prephenate dehydrogenase (EC 1.3.1.12), encoded by WP_011341631.1.
- H+ + Prephenate -> CO2 + H2O + Phenylpyruvate in the cytosol. Prephenate dehydratase (EC 4.2.1.91), encoded by WP_011341047.1 or WP_011341632.1 or WP_052643340.1.
- H+ + Indolepyruvate <-> CO2 + Indole 3 acetaldehyde in the cytosol. Indole 3 pyruvate decarboxylase (EC 4.1.1.74), encoded by WP_011342643.1.

Genes: WP_011340434.1, WP_011340432.1, WP_011340433.1, WP_011341047.1, WP_011341632.1, WP_011341885.1, WP_011340314.1, WP_011340465.1, WP_011342908.1, WP_011341884.1, WP_011341930.1, WP_011341941.1, WP_011340435.1, WP_011342643.1, WP_011341295.1, WP_011341296.1, WP_011341869.1, WP_011341870.1, WP_011341272.1, WP_011341273.1, WP_011341274.1, WP_011341275.1, WP_011339658.1, WP_011341329.1, WP_011341633.1, WP_011341631.1, WP_052643340.1, WP_041531575.1, WP_011341630.1, WP_011341902.1, WP_011341945.1, WP_011341926.1, WP_011341994.1, WP_011340967.1, WP_011341995.1

Subsystem: Tyrosine, Tryptophan, and Phenylalanine Metabolism